Tetrahydrofolate interconversion in Populus trichocarpa x Populus deltoides

Class: One-carbon metabolism. Proteins placed by automatic annotation (unreviewed entries).

Member: glycine hydroxymethyltransferase (EC 2.1.2.1). Genes: A9PIN8, A9PJ09
  (6R)-5,10-methylene-5,6,7,8-tetrahydrofolate + glycine + H2O = (6S)-5,6,7,8-tetrahydrofolate + L-serine [RHEA:15481]
